Protein homeostasis > ubiquitin-proteasome system > ubiquitin-fold protein deconjugation > RUB deconjugation > COP9 signalosome complex > component CSN5
Daucus carota, MapMan bin assignment (PLAZA 5.0)

Identifier: 19.2.3.3.1.5
Parent bin: Protein homeostasis > ubiquitin-proteasome system > ubiquitin-fold protein deconjugation > RUB deconjugation > COP9 signalosome complex

Genes assigned to this bin (1):
- DCAR_027524
